Organism: Opitutus terrae PB90-1. Proteins placed by automatic annotation (unreviewed entries).

Sub-pathway: prephenate from chorismate
Step 1 of 1: chorismate mutase (EC 5.4.99.5); prephenate dehydratase (EC 4.2.1.51). Genes: Oter_3022 (B1ZYX9)
  chorismate = prephenate [RHEA:13897]
  prephenate + H(+) = 3-phenylpyruvate + CO2 + H2O [RHEA:21648]

Pathway: prephenate biosynthesis (metabolic intermediate biosynthesis) in Opitutus terrae PB90-1.
